One subsystem of EMBL GEMs Paenibacillus beijingensis DSM 24997, a genome-scale metabolic model of Paenibacillus beijingensis DSM 24997: 9 reactions and 3 genes.
The model file names no subsystems; reactions are grouped by the subsystem or pathway that their identifiers have in BiGG, VMH, KEGG or MetaCyc, so a group may be only a fragment of its pathway.

- 149 H2O + Galactomannan (n=600 repeat units mannose, alpha-1,4 man) => 150 Galactomannan(n=4 repeat units mannose, alpha-1,4 man) in the extracellular space. Hydrolysis of galactomannan (extracellular), encoded by WP_052703065.1.
- 99 H2O + Galactomannan (n=600 repeat units mannose, alpha-1,4 man) => 100 Galactomannan(n=6 repeat units mannose, alpha-1,4 man) in the extracellular space. Hydrolysis of galactomannan (extracellular), encoded by WP_052703065.1.
- 124 H2O + Galactomannan (n=600 repeat units mannose, alpha-1,4 man) => 75 Galactomannan(n=4 repeat units mannose, alpha-1,4 man) + 50 Galactomannan(n=6 repeat units mannose, alpha-1,4 man) in the extracellular space. Hydrolysis of galactomannan (extracellular), encoded by WP_052703065.1.
- 149 H2O + Glucomannan (n=600 repeat units, glc beta-1,4 man) => 150 Glucomannan (n=4 repeat units, glc beta-1,4 man) in the extracellular space. Hydrolysis of glucomannan (extracellular), encoded by WP_045669352.1 and WP_052703065.1.
- 99 H2O + Glucomannan (n=600 repeat units, glc beta-1,4 man) => 100 Glucomannan (n=6 repeat units, glc beta-1,4 man) in the extracellular space. Hydrolysis of glucomannan (extracellular), encoded by WP_045669352.1 and WP_052703065.1.
- 124 H2O + Glucomannan (n=600 repeat units, glc beta-1,4 man) => 75 Glucomannan (n=4 repeat units, glc beta-1,4 man) + 50 Glucomannan (n=6 repeat units, glc beta-1,4 man) in the extracellular space. Hydrolysis of glucomannan (extracellular), encoded by WP_045669352.1 and WP_052703065.1.
- H2O + Mannotetraose => D-Mannose + Mannotriose (beta-1,4) in the cytosol. Mannase, encoded by WP_045669710.1.
- H2O + Mannotriose (beta-1,4) => D-Mannose + Mannobiose (beta-1,4) in the cytosol. Mannase, encoded by WP_045669710.1.
- H2O + Mannobiose (beta-1,4) => 2 D-Mannose in the cytosol. Mannase, encoded by WP_045669710.1.

Genes: WP_052703065.1, WP_045669352.1, WP_045669710.1

Subsystem: Mannan Metabolism